DNA replication in Hydrocarboniphaga effusa AP103

Class: Genetic information processing. Proteins placed by automatic annotation (unreviewed entries).

Member: ribonucleoside-diphosphate reductase (EC 1.17.4.1). Genes: WQQ_05360 (I7ZES6), WQQ_38310 (I8HYS8)
  a 2'-deoxyribonucleoside 5'-diphosphate + [thioredoxin]-disulfide + H2O = a ribonucleoside 5'-diphosphate + [thioredoxin]-dithiol [RHEA:23252]
